Cell wall organisation > hemicellulose > heteromannan > biosynthesis
Carica papaya, MapMan bin assignment (PLAZA 5.0)

Identifier: 21.2.3.1
Parent bin: Cell wall organisation > hemicellulose > heteromannan
Child terms with annotated genes: Cell wall organisation > hemicellulose > heteromannan > biosynthesis > mannan synthase activities (8); Cell wall organisation > hemicellulose > heteromannan > biosynthesis > mannan biosynthesis accessory protein (1); Cell wall organisation > hemicellulose > heteromannan > biosynthesis > galactoglucomannan galactosyltransferase (MUCI10) (1)

Cell wall organisation > hemicellulose > heteromannan > biosynthesis > mannan synthase activities (8):
- Cpa.g.c43728
- Cpa.g.sc1145.1
- Cpa.g.sc151.45
- Cpa.g.sc3.299
- Cpa.g.sc426.3
- Cpa.g.sc47.50
- Cpa.g.sc5.88
- Cpa.g.sc720.2

Cell wall organisation > hemicellulose > heteromannan > biosynthesis > mannan biosynthesis accessory protein (1):
Cpa.g.c36817

Cell wall organisation > hemicellulose > heteromannan > biosynthesis > galactoglucomannan galactosyltransferase (MUCI10) (1):
Cpa.g.sc6.1
